Solute transport > carrier-mediated transport > APC superfamily > aromatic amino acid transporter (HAAAP)
Aegilops tauschii, MapMan bin assignment (PLAZA 5.0)

Identifier: 24.2.3.8
Parent bin: Solute transport > carrier-mediated transport > APC superfamily

Genes assigned to this bin (3):
- AET2Gv20249500
- AET4Gv20560600
- AET4Gv20621900
